Histidine metabolism in Paraburkholderia fungorum
Subsystem of Paraburkholderia_fungorum_MAG_03_testmultiplegenomes (TheMEMOLab/SalmonMicrobialGenomeAtlas_SMGA), a genome-scale metabolic model of Paraburkholderia fungorum. It holds 18 reactions and 39 genes.

1. ATP phosphoribosyltransferase (ATPPRT), EC 2.4.2.17
   ATP + 5-Phospho-alpha-D-ribose 1-diphosphate → Diphosphate + 1-(5-Phosphoribosyl)-ATP  (cytosol)
   Genes: Paraburkholderia_fungorum_MAG_03__testmultiplegenomes.RAST.CDS.1728 or Paraburkholderia_fungorum_MAG_03__testmultiplegenomes.RAST.CDS.3325

2. phosphoribosyl-ATP pyrophosphatase (PRATPP), EC 3.6.1.31
   Water + 1-(5-Phosphoribosyl)-ATP → proton + Diphosphate + 1-(5-Phosphoribosyl)-AMP  (cytosol)
   Genes: Paraburkholderia_fungorum_MAG_03__testmultiplegenomes.RAST.CDS.3334

3. phosphoribosyl-AMP cyclohydrolase (PRAMPC), EC 3.5.4.19
   Water + 1-(5-Phosphoribosyl)-AMP → 1-(5-Phosphoribosyl)-5-[(5-phosphoribosylamino)methylideneamino]imidazole-4-carboxamide  (cytosol)
   Genes: Paraburkholderia_fungorum_MAG_03__testmultiplegenomes.RAST.CDS.3333

4. 1-(5-phosphoribosyl)-5-[(5-phosphoribosylamino)methylideneamino)imidazole-4-carboxamide isomerase (PRMICI), EC 5.3.1.16
   1-(5-Phosphoribosyl)-5-[(5-phosphoribosylamino)methylideneamino]imidazole-4-carboxamide ⇌ 5-[(5-phospho-1-deoxyribulos-1-ylamino)methylideneamino]-1-(5-phosphoribosyl)imidazole-4-carboxamide  (cytosol)
   Genes: Paraburkholderia_fungorum_MAG_03__testmultiplegenomes.RAST.CDS.3331

5. Imidazole-glycerol-3-phosphate synthase (IG3PS), EC 2.4.2.-, 4.1.3.-, 4.3.2.
   L-glutamine + 5-[(5-phospho-1-deoxyribulos-1-ylamino)methylideneamino]-1-(5-phosphoribosyl)imidazole-4-carboxamide → 5-Amino-1-(5-Phospho-D-ribosyl)imidazole-4-carboxamide + D-erythro-1-(Imidazol-4-yl)glycerol 3-phosphate + L-glutamate + proton  (cytosol)
   Genes: Paraburkholderia_fungorum_MAG_03__testmultiplegenomes.RAST.CDS.3330 or Paraburkholderia_fungorum_MAG_03__testmultiplegenomes.RAST.CDS.3332

6. imidazoleglycerol-phosphate dehydratase (IGPDH), EC 4.2.1.19
   D-erythro-1-(Imidazol-4-yl)glycerol 3-phosphate → Water + 3-(Imidazol-4-yl)-2-oxopropyl phosphate  (cytosol)
   Genes: Paraburkholderia_fungorum_MAG_03__testmultiplegenomes.RAST.CDS.3328

7. Histidinol-phosphate aminotransferase (EC 2.6.1.9) (HSTPTr)
   2-Oxoglutarate + L-Histidinol phosphate ⇌ L-glutamate + 3-(Imidazol-4-yl)-2-oxopropyl phosphate  (cytosol)
   Genes: (Paraburkholderia_fungorum_MAG_03__testmultiplegenomes.RAST.CDS.3327 or Paraburkholderia_fungorum_MAG_03__testmultiplegenomes.RAST.CDS.4926) and Paraburkholderia_fungorum_MAG_03__testmultiplegenomes.RAST.CDS.3690

8. Nforglu[c] amidohydrolase (NFORGLUAH), EC 3.5.1.68
   Water + N-Formyl-L-glutamate ⇌ Formate + L-glutamate  (cytosol)
   Genes: Paraburkholderia_fungorum_MAG_03__testmultiplegenomes.RAST.CDS.388

9. histidinol-phosphatase (HISTP), EC 3.1.3.15
   Water + L-Histidinol phosphate → L-Histidinol + hydrogenphosphate  (cytosol)
   Genes: Paraburkholderia_fungorum_MAG_03__testmultiplegenomes.RAST.CDS.848

10. L-histidinol:NAD+ oxidoreductase (HISTDOX)
   L-Histidinol + Nicotinamide adenine dinucleotide ⇌ proton + L-Histidinal + Nicotinamide adenine dinucleotide - reduced  (cytosol)
   Genes: Paraburkholderia_fungorum_MAG_03__testmultiplegenomes.RAST.CDS.3326

11. L-histidinal:NAD+ oxidoreductase (HISTLOX)
   Water + L-Histidinal + Nicotinamide adenine dinucleotide → 2 proton + L-histidine + Nicotinamide adenine dinucleotide - reduced  (cytosol)
   Genes: Paraburkholderia_fungorum_MAG_03__testmultiplegenomes.RAST.CDS.3326

12. Histidase (HISD)
   L-histidine → Ammonium + Urocanate  (cytosol)
   Genes: Paraburkholderia_fungorum_MAG_03__testmultiplegenomes.RAST.CDS.5518 or Paraburkholderia_fungorum_MAG_03__testmultiplegenomes.RAST.CDS.394

13. Urocanase (URCN), EC 4.2.1.49
   Water + Urocanate → 4-Imidazolone-5-propanoate  (cytosol)
   Genes: Paraburkholderia_fungorum_MAG_03__testmultiplegenomes.RAST.CDS.392

14. Imidazolonepropionase (IZPN), EC 3.5.2, 3.5.2.7
   4-Imidazolone-5-propanoate + Water → N-Formimidoyl-L-glutamate + proton  (cytosol)
   Genes: Paraburkholderia_fungorum_MAG_03__testmultiplegenomes.RAST.CDS.390

15. formimidoylglutamase (FGLU), EC 3.5.3.8
   N-Formimidoyl-L-glutamate + Water + proton → Formamide + L-glutamate  (cytosol)
   Genes: Paraburkholderia_fungorum_MAG_03__testmultiplegenomes.RAST.CDS.2258

16. N-Formimino-L-glutamate iminohydrolase (NFLGLNH)
   N-Formimidoyl-L-glutamate + Water + proton ⇌ N-Formyl-L-glutamate + Ammonium  (cytosol)
   Genes: Paraburkholderia_fungorum_MAG_03__testmultiplegenomes.RAST.CDS.389

17. Imidazole Acetaldeyde Dehydrogenase (IMACTD), EC 1.2.1.3
   Water + imidazole-4-acetaldehyde + Nicotinamide adenine dinucleotide → 2 proton + imidazol-4-ylacetate + Nicotinamide adenine dinucleotide - reduced  (cytosol)
   Genes: Paraburkholderia_fungorum_MAG_03__testmultiplegenomes.RAST.CDS.5110 or Paraburkholderia_fungorum_MAG_03__testmultiplegenomes.RAST.CDS.3574 or Paraburkholderia_fungorum_MAG_03__testmultiplegenomes.RAST.CDS.5297 or Paraburkholderia_fungorum_MAG_03__testmultiplegenomes.RAST.CDS.4203 or Paraburkholderia_fungorum_MAG_03__testmultiplegenomes.RAST.CDS.5239 or Paraburkholderia_fungorum_MAG_03__testmultiplegenomes.RAST.CDS.6371 or Paraburkholderia_fungorum_MAG_03__testmultiplegenomes.RAST.CDS.6638 or Paraburkholderia_fungorum_MAG_03__testmultiplegenomes.RAST.CDS.1120 or Paraburkholderia_fungorum_MAG_03__testmultiplegenomes.RAST.CDS.6065 or Paraburkholderia_fungorum_MAG_03__testmultiplegenomes.RAST.CDS.4312 or Paraburkholderia_fungorum_MAG_03__testmultiplegenomes.RAST.CDS.3573 or Paraburkholderia_fungorum_MAG_03__testmultiplegenomes.RAST.CDS.5956 or Paraburkholderia_fungorum_MAG_03__testmultiplegenomes.RAST.CDS.5848 or Paraburkholderia_fungorum_MAG_03__testmultiplegenomes.RAST.CDS.3015 or Paraburkholderia_fungorum_MAG_03__testmultiplegenomes.RAST.CDS.6050 or Paraburkholderia_fungorum_MAG_03__testmultiplegenomes.RAST.CDS.2176

18. iad[c] amidohydrolase (INHINDH)
   Water + Indole-3-acetamide → indole-3-acetate + Ammonium  (cytosol)
   Genes: Paraburkholderia_fungorum_MAG_03__testmultiplegenomes.RAST.CDS.398 or Paraburkholderia_fungorum_MAG_03__testmultiplegenomes.RAST.CDS.2525 or Paraburkholderia_fungorum_MAG_03__testmultiplegenomes.RAST.CDS.1183

Genes: Paraburkholderia_fungorum_MAG_03__testmultiplegenomes.RAST.CDS.1728, Paraburkholderia_fungorum_MAG_03__testmultiplegenomes.RAST.CDS.3325, Paraburkholderia_fungorum_MAG_03__testmultiplegenomes.RAST.CDS.2258, Paraburkholderia_fungorum_MAG_03__testmultiplegenomes.RAST.CDS.5518, Paraburkholderia_fungorum_MAG_03__testmultiplegenomes.RAST.CDS.394, Paraburkholderia_fungorum_MAG_03__testmultiplegenomes.RAST.CDS.3326, Paraburkholderia_fungorum_MAG_03__testmultiplegenomes.RAST.CDS.848, Paraburkholderia_fungorum_MAG_03__testmultiplegenomes.RAST.CDS.3327, Paraburkholderia_fungorum_MAG_03__testmultiplegenomes.RAST.CDS.4926, Paraburkholderia_fungorum_MAG_03__testmultiplegenomes.RAST.CDS.3690, Paraburkholderia_fungorum_MAG_03__testmultiplegenomes.RAST.CDS.3330, Paraburkholderia_fungorum_MAG_03__testmultiplegenomes.RAST.CDS.3332, Paraburkholderia_fungorum_MAG_03__testmultiplegenomes.RAST.CDS.3328, Paraburkholderia_fungorum_MAG_03__testmultiplegenomes.RAST.CDS.5110, Paraburkholderia_fungorum_MAG_03__testmultiplegenomes.RAST.CDS.3574, Paraburkholderia_fungorum_MAG_03__testmultiplegenomes.RAST.CDS.5297, Paraburkholderia_fungorum_MAG_03__testmultiplegenomes.RAST.CDS.4203, Paraburkholderia_fungorum_MAG_03__testmultiplegenomes.RAST.CDS.5239, Paraburkholderia_fungorum_MAG_03__testmultiplegenomes.RAST.CDS.6371, Paraburkholderia_fungorum_MAG_03__testmultiplegenomes.RAST.CDS.6638, Paraburkholderia_fungorum_MAG_03__testmultiplegenomes.RAST.CDS.1120, Paraburkholderia_fungorum_MAG_03__testmultiplegenomes.RAST.CDS.6065, Paraburkholderia_fungorum_MAG_03__testmultiplegenomes.RAST.CDS.4312, Paraburkholderia_fungorum_MAG_03__testmultiplegenomes.RAST.CDS.3573, Paraburkholderia_fungorum_MAG_03__testmultiplegenomes.RAST.CDS.5956, Paraburkholderia_fungorum_MAG_03__testmultiplegenomes.RAST.CDS.5848, Paraburkholderia_fungorum_MAG_03__testmultiplegenomes.RAST.CDS.3015, Paraburkholderia_fungorum_MAG_03__testmultiplegenomes.RAST.CDS.6050, Paraburkholderia_fungorum_MAG_03__testmultiplegenomes.RAST.CDS.2176, Paraburkholderia_fungorum_MAG_03__testmultiplegenomes.RAST.CDS.398, Paraburkholderia_fungorum_MAG_03__testmultiplegenomes.RAST.CDS.2525, Paraburkholderia_fungorum_MAG_03__testmultiplegenomes.RAST.CDS.1183, Paraburkholderia_fungorum_MAG_03__testmultiplegenomes.RAST.CDS.390, Paraburkholderia_fungorum_MAG_03__testmultiplegenomes.RAST.CDS.389, Paraburkholderia_fungorum_MAG_03__testmultiplegenomes.RAST.CDS.388, Paraburkholderia_fungorum_MAG_03__testmultiplegenomes.RAST.CDS.3333, Paraburkholderia_fungorum_MAG_03__testmultiplegenomes.RAST.CDS.3334, Paraburkholderia_fungorum_MAG_03__testmultiplegenomes.RAST.CDS.3331, Paraburkholderia_fungorum_MAG_03__testmultiplegenomes.RAST.CDS.392